Fluorobenzoate degradation - Marinobacterium rhizophilum
KEGG pathway mrz00364
Organism: Marinobacterium rhizophilum (Prokaryotes > Bacteria > other Gammaproteobacteria > Marinobacterium)
The steps and any description are KEGG's general ones. This genome's genes are matched to them by orthology.
Only part of this genome's gene assignments is listed here.
Class: Metabolism > Xenobiotics biodegradation and metabolism

## Reactions
  2-Fluorobenzoate => 2-Fluorocyclohexadiene-cis,cis-1,2-diol-1-carboxylate. 2-Fluorobenzoate + NADH + H+ + Oxygen <=> 2-Fluorocyclohexadiene-cis,cis-1,2-diol-1-carboxylate + NAD+ (R08100, EC 1.14.12.10). Catalysed by benzoate/toluate 1,2-dioxygenase subunit beta: benB (KDW95_03775).
  2-Fluorobenzoate => 6-Fluorocyclohexadiene-cis,cis-1,2-diol-1-carboxylate. 2-Fluorobenzoate + NADH + H+ + Oxygen <=> 6-Fluorocyclohexadiene-cis,cis-1,2-diol-1-carboxylate + NAD+ (R08101, EC 1.14.12.10). Catalysed by benzoate/toluate 1,2-dioxygenase subunit beta: benB.
  3-Fluorocatechol => 2-Fluoro-cis,cis-muconate. 3-Fluorocatechol + Oxygen <=> 2-Fluoro-cis,cis-muconate (R08114, EC 1.13.11.1). Catalysed by catechol 1,2-dioxygenase: catA (KDW95_03765), catA (KDW95_07430).
  5-Fluoromuconolactone => 2-Maleylacetate. 5-Fluoromuconolactone + H2O <=> 2-Maleylacetate + Hydrofluoric acid (R08120, EC 3.1.1.45). Catalysed by carboxymethylenebutenolidase: KDW95_11320.
  4-Fluorocatechol => 3-Fluoro-cis,cis-muconate. 4-Fluorocatechol + Oxygen <=> 3-Fluoro-cis,cis-muconate (R08115, EC 1.13.11.1). Catalysed by catechol 1,2-dioxygenase: catA.
  3-Fluoro-cis,cis-muconate <=> 4-Fluoromuconolactone (R08116, EC 5.5.1.1). Catalysed by muconate cycloisomerase: KDW95_07440.
  4-Fluoromuconolactone => 2-Maleylacetate. 4-Fluoromuconolactone + H2O <=> 2-Maleylacetate + Hydrofluoric acid (R08121, EC 3.1.1.45). Catalysed by carboxymethylenebutenolidase: KDW95_11320.
  3-Fluorobenzoate => 3-Fluorocyclohexadiene-cis,cis-1,2-diol-1-carboxylate. 3-Fluorobenzoate + NADH + Oxygen + H+ <=> 3-Fluorocyclohexadiene-cis,cis-1,2-diol-1-carboxylate + NAD+ (R08108, EC 1.14.12.10). Catalysed by benzoate/toluate 1,2-dioxygenase subunit beta: benB.
  3-Fluorocyclohexadiene-cis,cis-1,2-diol-1-carboxylate => 3-Fluorocatechol. 3-Fluorocyclohexadiene-cis,cis-1,2-diol-1-carboxylate + NAD+ <=> 3-Fluorocatechol + NADH + CO2 + H+ (R08111, EC 1.3.1.25). Catalysed by dihydroxycyclohexadiene carboxylate dehydrogenase: KDW95_03785.
  3-Fluorobenzoate => 5-Fluorocyclohexadiene-cis,cis-1,2-diol-1-carboxylate. 3-Fluorobenzoate + NADH + H+ + Oxygen <=> 5-Fluorocyclohexadiene-cis,cis-1,2-diol-1-carboxylate + NAD+ (R08109, EC 1.14.12.10). Catalysed by benzoate/toluate 1,2-dioxygenase subunit beta: benB.
  5-Fluorocyclohexadiene-cis,cis-1,2-diol-1-carboxylate => 4-Fluorocatechol. 5-Fluorocyclohexadiene-cis,cis-1,2-diol-1-carboxylate + NAD+ <=> 4-Fluorocatechol + NADH + CO2 + H+ (R08112, EC 1.3.1.25). Catalysed by dihydroxycyclohexadiene carboxylate dehydrogenase: KDW95_03785.
  4-Fluorobenzoate => 4-Fluorocyclohexadiene-cis,cis-1,2-diol-1-carboxylate. 4-Fluorobenzoate + NADH + H+ + Oxygen <=> 4-Fluorocyclohexadiene-cis,cis-1,2-diol-1-carboxylate + NAD+ (R08110, EC 1.14.12.10). Catalysed by benzoate/toluate 1,2-dioxygenase subunit beta: benB.
  4-Fluorocyclohexadiene-cis,cis-1,2-diol-1-carboxylate => 4-Fluorocatechol. 4-Fluorocyclohexadiene-cis,cis-1,2-diol-1-carboxylate + NAD+ <=> 4-Fluorocatechol + NADH + CO2 + H+ (R08113, EC 1.3.1.25). Catalysed by dihydroxycyclohexadiene carboxylate dehydrogenase: KDW95_03785.
